Adenosylcobalamin biosynthesis in Peribacillus asahii

Class: Cofactor biosynthesis. Proteins placed by automatic annotation (unreviewed entries).

Sub-pathway: cob(II)yrinate a,c-diamide from sirohydrochlorin (anaerobic route)
Step 6 of 10: cobalt-precorrin-5B (C(1))-methyltransferase (EC 2.1.1.195). Genes: cbiD (D1953_06085, A0A398BBA3)
  Co-precorrin-5B + S-adenosyl-L-methionine = Co-precorrin-6A + S-adenosyl-L-homocysteine [RHEA:26285]
Step 10 of 10: cobyrinate a,c-diamide synthase (glutamine-hydrolyzing) (EC 6.3.5.11). Genes: cbiA (D1953_06060, A0A398BBL1)
  cob(II)yrinate + 2 L-glutamine + 2 ATP + 2 H2O = cob(II)yrinate a,c diamide + 2 L-glutamate + 2 ADP + 2 phosphate + 2 H(+) [RHEA:26289]

Sub-pathway: adenosylcobalamin from cob(II)yrinate a,c-diamide
Step 2 of 7: corrinoid adenosyltransferase (EC 2.5.1.17). Genes: D1953_05985 (A0A398BC66)
  2 cob(II)alamin + reduced [electron-transfer flavoprotein] + 2 ATP = 2 adenosylcob(III)alamin + 2 triphosphate + oxidized [electron-transfer flavoprotein] + 3 H(+) [RHEA:28671]
  2 cob(II)yrinate a,c diamide + reduced [electron-transfer flavoprotein] + 2 ATP = 2 adenosylcob(III)yrinate a,c-diamide + 2 triphosphate + oxidized [electron-transfer flavoprotein] + 3 H(+) [RHEA:11528]
Step 5 of 7: adenosylcobinamide-phosphate guanylyltransferase (EC 2.7.7.62); adenosylcobinamide kinase (EC 2.7.1.156). Genes: D1953_06005 (A0A398BIY8)
  adenosylcob(III)inamide phosphate + GTP + H(+) = adenosylcob(III)inamide-GDP + diphosphate [RHEA:22712]
  adenosylcob(III)inamide + GTP = adenosylcob(III)inamide phosphate + GDP + H(+) [RHEA:15765]
  adenosylcob(III)inamide + ATP = adenosylcob(III)inamide phosphate + ADP + H(+) [RHEA:15769]
Step 7 of 7: adenosylcobinamide-GDP ribazoletransferase (EC 2.7.8.26). Genes: cobS (D1953_06000, A0A398BBK1)
  alpha-ribazole + adenosylcob(III)inamide-GDP = adenosylcob(III)alamin + GMP + H(+) [RHEA:16049]
  alpha-ribazole 5'-phosphate + adenosylcob(III)inamide-GDP = adenosylcob(III)alamin 5'-phosphate + GMP + H(+) [RHEA:23560]

Not placed at a step:
Member: threonine-phosphate decarboxylase (EC 4.1.1.81). Genes: D1953_06010 (A0A398BC78)
  O-phospho-L-threonine + H(+) = (R)-1-aminopropan-2-yl phosphate + CO2 [RHEA:11492]
Other members. Genes: cbiM (D1953_06115, A0A398BBL8), cobI (D1953_06075, A0A398BC87), cobQ (D1953_06035, A0A398BCY3), cobK (D1953_06095, A0A398BDK8), cobD (D1953_06015, A0A398BF66), cbiE (D1953_06080, A0A398BF74), D1953_06090 (A0A398BI94), cobM (D1953_06070, A0A398BJ00), cbiN (D1953_06120, A0A398BJ11), D1953_05990 (A0A398BJ65), cobJ (D1953_06105, A0A398BJ84)
